GDP-mannose biosynthesis

Organism: Oryza glaberrima
Source: OglaberrimaCyc enzyme list, placed on PMN pathways by enzyme name (computationally predicted pathway/genome database)

Reaction steps:
1. α-D-glucose 6-phosphate <=> β-D-fructofuranose 6-phosphate (EC 5.3.1.9; PGLUCISOM-RXN)
   enzyme: glucose-6-phosphate isomerase, encoded by ORGLA03G0329800, ORGLA08G0157900, ORGLA06G0092500
2. β-D-fructofuranose 6-phosphate <=> D-mannopyranose 6-phosphate (EC 5.3.1.8; MANNPISOM-RXN)
   enzyme: mannose-6-phosphate isomerase, encoded by ORGLA01G0016400, ORGLA11G0160100, ORGLA09G0066400, ORGLA08G0114600
3. D-mannopyranose 6-phosphate => α-D-mannose 1-phosphate (EC 5.4.2.8; PHOSMANMUT-RXN)
   enzyme: phosphomannomutase, encoded by ORGLA04G0263300, ORGLA07G0109700
4. H+ + α-D-mannose 1-phosphate + GTP => GDP-α-D-mannose + diphosphate (EC 2.7.7.13; 2.7.7.13-RXN)
   enzyme: mannose-1-phosphate guanylyltransferase, encoded by ORGLA08G0061400, ORGLA08G0061500, ORGLA03G0115100, ORGLA03G0076000, ORGLA01G0310300

Genes (14): ORGLA03G0329800, ORGLA08G0157900, ORGLA06G0092500, ORGLA01G0016400, ORGLA11G0160100, ORGLA09G0066400, ORGLA08G0114600, ORGLA04G0263300, ORGLA07G0109700, ORGLA08G0061400, ORGLA08G0061500, ORGLA03G0115100, ORGLA03G0076000, ORGLA01G0310300

Identifier: PWY-5659
Pathway class: GDP-sugar Biosynthesis
Linked pathways: GDP-α-D-mannose -> GDP-L-fucose biosynthesis I (from GDP-D-mannose)
Evidence in the reference record: experimental

Summary (from the reference record of this pathway):
General Information: Most of the carbon fixed by higher plants is used in the the synthesis of the cell wall. In addition, smaller amounts are also incorporated into a variety of glycosylated molecules, such as glycoproteins, proteoglycans and glycolipids. The enzymes involved in the synthesis of these molecules are known as glycosyltransferases, which utilize nucleoside 5'-diphospho-sugars (also known as or NTP-sugars, sugar nucleotides or nucleotide sugars) as donor substrates. Two of the major points of synthesis of NTP-sugars are the synthesis of UDP-D-glucose and GDP-α-D-mannose, from which most other NTP-sugars are derived. GDP-α-D-mannose is synthesized from α-D-mannose 1-phosphate and GTP by a GDP-mannose pyrophosphorylase. GDP-mannose is a precursor for a number of other GDP-sugars including GDP-L-fucose and GDP-β-L-galactose, the latter being involved in ascorbic acid (vitamin C) biosynthesis (see L-ascorbate biosynthesis I (L-galactose pathway)). Furthermore, GDP-mannose is important for the addition of mannose residues to cell wall molecules [PMID 11226227], as well as a precursor of GDP-fucose (see GDP-L-fucose biosynthesis I (from GDP-D-mannose)), which is used to add fucose residues [PMID 10373113, 11226227].
